Gut microbiome atlas model msp_1401c: Purine metabolism
Organism: unclassified Olsenella (metagenomic species pangenome msp_1401c)
54 reactions.
The model file names no subsystems; reactions are grouped by the subsystem or pathway that their identifiers have in BiGG, VMH, KEGG or MetaCyc, so a group may be only a fragment of its pathway.

reaction | equation | compartment | EC | gene rule | PMID
ATP phosphohydrolase (protein-secreting) | H2O + ATP → ADP + Phosphate + H+ | cytosol | 3.6.1.3, 3.6.1.5, 3.6.1.8, 3.6.1.15, 3.6.3.1, 3.6.3.2, 3.6.3.3, 3.6.3.4, 3.6.3.5, 3.6.3.6, 3.6.3.7, 3.6.3.8, 3.6.3.9, 3.6.3.10, 3.6.3.11, 3.6.3.12, 3.6.3.14, 3.6.3.15, 3.6.3.16, 3.6.3.17, 3.6.3.18, 3.6.3.19, 3.6.3.20, 3.6.3.21, 3.6.3.22, 3.6.3.23, 3.6.3.24, 3.6.3.25, 3.6.3.26, 3.6.3.27, 3.6.3.28, 3.6.3.29, 3.6.3.30, 3.6.3.31, 3.6.3.32, 3.6.3.33, 3.6.3.34, 3.6.3.35, 3.6.3.36, 3.6.3.37, 3.6.3.38, 3.6.3.39, 3.6.3.40, 3.6.3.41, 3.6.3.42, 3.6.3.43, 3.6.3.44, 3.6.3.46, 3.6.3.47, 3.6.3.48, 3.6.3.49, 3.6.3.50, 3.6.3.51, 3.6.3.52, 3.6.3.53, 3.6.4.1, 3.6.4.2, 3.6.4.3, 3.6.4.4, 3.6.4.5, 3.6.4.6, 3.6.4.7, 3.6.4.8, 3.6.4.9, 3.6.4.10, 3.6.4.11, 3.6.1.- | - | -
ATP pyrophosphate-lyase (cyclizing) | ATP → PPi + cAMP | cytosol | 4.6.1.1 | - | -
ATP:AMP phosphotransferase | ATP + AMP ⇌ 2 ADP | cytosol | 2.7.4.3 | - | -
ATP:carbamate phosphotransferase | ATP + CO2 + NH3 ⇌ ADP + H+ + Carbamoylphosphate | cytosol | 2.7.2.2 | - | -
AMP phosphoribohydrolase | H2O + AMP ⇌ ribose-5-phosphate + Adenine | cytosol | 3.2.2.4 | - | -
AMP:pyrophosphate phosphoribosyltransferase | PRPP + Adenine → PPi + AMP | cytosol | 2.4.2.7, 2.4.2.8 | - | -
Adenine aminohydrolase | H2O + H+ + Adenine → NH3 + HYXN | cytosol | 3.5.4.2 | - | -
IMP:pyrophosphate phosphoribosyltransferase | PRPP + HYXN → PPi + IMP | cytosol | 2.4.2.8 | - | -
IMP 1,2-hydrolase (decyclizing) | H2O + IMP ⇌ FAICAR | cytosol | 3.5.4.10 | - | -
IMP:NAD+ oxidoreductase | H2O + NAD + IMP ⇌ NADH + H+ + XMP | cytosol | 1.1.1.205 | - | -
Xanthosine-5'-phosphate:ammonia ligase (AMP-forming) | ATP + NH3 + XMP ⇌ PPi + AMP + H+ + GMP | cytosol | 6.3.4.1, 6.3.5.2 | - | -
ATP:(d)GMP phosphotransferase | ATP + GMP ⇌ ADP + GDP | cytosol | 2.7.4.8 | - | -
Xanthosine-5'-phosphate:L-glutamine amido-ligase (AMP-forming) | H2O + ATP + L-Glutamine + XMP → PPi + AMP + L-Glutamate + H+ + GMP | cytosol | 6.3.5.2 | - | -
IMP:L-aspartate ligase (GDP-forming) | GTP + L-Aspartate + IMP ⇌ Phosphate + GDP + 2 H+ + Adenylosuccinate | cytosol | 6.3.4.4 | - | -
N6-(1,2-Dicarboxyethyl)AMP AMP-lyase | Adenylosuccinate ⇌ AMP + Fumarate | cytosol | 4.3.2.2 | - | -
1-(5'-Phosphoribosyl)-5-amino-4-(N-succinocarboxamide)-imidazole | SAICAR ⇌ Fumarate + AICAR | cytosol | 4.3.2.2 | - | -
10-Formyltetrahydrofolate:5'-phosphoribosyl-5-amino-4- | 10-Formyltetrahydrofolate + AICAR → Tetrahydrofolate + FAICAR | cytosol | 2.1.2.3 | - | -
Xanthine:NAD+ oxidoreductase | H2O + NAD + HYXN ⇌ NADH + H+ + XAN | cytosol | 1.17.1.4, 1.1.1.204 | - | -
xanthine:NAD+ oxidoreductase | H2O + NAD + XAN → NADH + H+ + Urate | cytosol | 1.17.1.4, 1.1.1.204 | - | -
XMP:pyrophosphate phosphoribosyltransferase | PRPP + XAN → PPi + XMP | cytosol | 2.4.2.22, 2.4.2.8 | - | -
Xanthosine:orthophosphate ribosyltransferase | Phosphate + H+ + Xanthosine ⇌ XAN + Ribose 1-phosphate | cytosol | 2.4.2.1 | - | -
Adenosine:orthophosphate ribosyltransferase | Phosphate + H+ + Adenosine ⇌ Adenine + Ribose 1-phosphate | cytosol | 2.4.2.1 | - | -
Deoxyadenosine:orthophosphate ribosyltransferase | Phosphate + H+ + Deoxyadenosine ⇌ Adenine + deoxyribose-1-phosphate | cytosol | 2.4.2.1, 2.4.2.4 | - | -
Deoxyguanosine:orthophosphate ribosyltransferase | Phosphate + H+ + Deoxyguanosine ⇌ Guanine + deoxyribose-1-phosphate | cytosol | 2.4.2.1, 2.4.2.4 | - | -
GMP:pyrophosphate phosphoribosyltransferase | PRPP + Guanine → PPi + GMP | cytosol | 2.4.2.7, 2.4.2.8, 2.4.2.22 | - | -
Guanine aminohydrolase | H2O + H+ + Guanine → NH3 + XAN | cytosol | 3.5.4.3 | - | -
guanosine:orthophosphate ribosyltransferase | Phosphate + H+ + Guanosine ⇌ Guanine + Ribose 1-phosphate | cytosol | 2.4.2.1, 2.4.2.15 | - | -
inosine:orthophosphate ribosyltransferase | Phosphate + H+ + Inosine ⇌ HYXN + Ribose 1-phosphate | cytosol | 2.4.2.1, 2.4.2.15 | - | -
Deoxyinosine:orthophosphate ribosyltransferase | Phosphate + H+ + Deoxyinosine ⇌ HYXN + deoxyribose-1-phosphate | cytosol | 2.4.2.1, 2.4.2.4 | - | -
Guanosine 5'-triphosphate pyrophosphohydrolase | H2O + GTP → PPi + GMP | cytosol | 3.6.1.8, 3.6.1.19 | - | -
ATP:GTP 3'-pyrophosphotransferase | ATP + GTP → AMP + Guanosine 5'-triphosphate,3'-diphosphate | cytosol | 2.7.6.5 | - | -
Guanosine 3'-diphosphate 5'-triphosphate 5'-phosphohydrolase | H2O + Guanosine 5'-triphosphate,3'-diphosphate → Phosphate + H+ + Guanosine 3',5'-bis(diphosphate) | cytosol | 3.6.1.11, 3.6.1.40 | - | -
GTP:pyruvate O2-phosphotransferase | GDP + Phosphoenolpyruvate → Pyruvate + GTP | cytosol | 2.7.1.40 | - | -
GTP pyrophosphate-lyase (cyclizing) | GTP → PPi + cGMP | cytosol | 4.6.1.1, 4.6.1.2 | - | -
Inosine 5'-triphosphate pyrophosphohydrolase | H2O + ITP → PPi + IMP | cytosol | 3.6.1.8, 3.6.1.19 | - | -
ADPribose ribophosphohydrolase | H2O + ADPribose → AMP + ribose-5-phosphate | cytosol | 3.6.1.13 | - | -
5-Phosphoribosylamine:pyrophosphate phosphoribosyltransferase | H2O + L-Glutamine + PRPP → PPi + L-Glutamate + 5-Phosphoribosylamine | cytosol | 2.4.2.14 | - | -
5-Phospho-D-ribosylamine:glycine ligase (ADP-forming) | ATP + Glycine + 5-Phosphoribosylamine → ADP + Phosphate + H+ + GAR | cytosol | 6.3.4.13 | - | -
10-Formyltetrahydrofolate:5'-phosphoribosylglycinamide | 10-Formyltetrahydrofolate + GAR → H+ + Tetrahydrofolate + N-Formyl-GAR | cytosol | 2.1.2.2 | - | -
5'-Phosphoribosylformylglycinamide:L-glutamine amido-ligase | H2O + ATP + L-Glutamine + N-Formyl-GAR → ADP + Phosphate + L-Glutamate + H+ + 5'-Phosphoribosylformylglycinamidine | cytosol | 6.3.5.3 | - | -
2-(Formamido)-N1-(5-phosphoribosyl)acetamidine cyclo-ligase | ATP + 5'-Phosphoribosylformylglycinamidine ⇌ ADP + Phosphate + H+ + AIR | cytosol | 6.3.3.1 | - | -
1-(5-Phospho-D-ribosyl)-5-amino-4-imidazolecarboxylate carboxy-lyase | H+ + 5'-Phosphoribosyl-4-carboxy-5-aminoimidazole ⇌ CO2 + AIR | cytosol | 4.1.1.21 | - | -
XTP pyrophosphohydrolase | H2O + XTP → PPi + XMP | cytosol | 3.6.1.19 | - | -
2'-Deoxyinosine-5'-triphosphate pyrophosphohydrolase | H2O + dITP → PPi + dIMP | cytosol | 3.6.1.19 | - | -
1-(5'-Phosphoribosyl)-5-amino-4-imidazolecarboxamide:pyrophosphate | PRPP + 5-Amino-4-imidazolecarboxyamide → PPi + AICAR | cytosol | 2.4.2.7 | - | -
1-(5-Phosphoribosyl)-5-amino-4-carboxyimidazole:L-aspartate ligase | ATP + L-Aspartate + 5'-Phosphoribosyl-4-carboxy-5-aminoimidazole → ADP + Phosphate + 2 H+ + SAICAR | cytosol | 6.3.2.6 | - | -
5-carboxyamino-1-(5-phospho-D-ribosyl)imidazole carboxymutase | 5'-Phosphoribosyl-4-carboxy-5-aminoimidazole → H+ + 5-phosphoribosyl-5-carboxyaminoimidazole | cytosol | 5.4.99.18 | - | -
Ribonucleotide reductase: GDP | GDP + trdrd → H2O + dGDP + trdox | cytosol | 1.17.4.1 | - | -
dATP:pyruvate O2-phosphotransferase | Phosphoenolpyruvate + dGDP → Pyruvate + dGTP | cytosol | 2.7.1.40 | - | -
2'-Deoxyguanosine 5'-triphosphate pyrophosphohydrolase | H2O + dGTP → PPi + dGMP | cytosol | 3.6.1.19 | - | -
2'-Deoxyguanosine 5'-monophosphate phosphohydrolase | H2O + dGMP → Phosphate + H+ + Deoxyguanosine | cytosol | 3.1.3.5, 3.1.3.5 | - | -
dGTP triphosphohydrolase | H+ + Deoxyguanosine + Triphosphate → H2O + dGTP | cytosol | 3.1.5.1 | - | -
ATP:(d)GMP phosphotransferase | ATP + dGMP ⇌ ADP + dGDP | cytosol | 2.7.4.12, 2.7.4.8 | - | -
Ribonucleotide reductase: GTP | GTP + trdrd → H2O + dGTP + trdox | cytosol | 1.17.4.2 | - | -